L-tryptophan degradation via kynurenine pathway in Bradyrhizobium commune

Class: Amino-acid degradation. Proteins placed by automatic annotation (unreviewed entries).

Sub-pathway: L-kynurenine from L-tryptophan
Step 1 of 2: tryptophan 2,3-dioxygenase (EC 1.13.11.11). Genes: kynA (IC761_20460, A0A7S9D1S4)
  L-tryptophan + O2 = N-formyl-L-kynurenine [RHEA:24536]
